DNA damage response > homologous recombination repair (HR) > Smc5-Smc6 complex > NSE1-NSE3-NSE4 subcomplex > component NSE3
Setaria viridis, MapMan bin assignment (PLAZA 5.0)

Identifier: 14.3.6.2.3
Parent bin: DNA damage response > homologous recombination repair (HR) > Smc5-Smc6 complex > NSE1-NSE3-NSE4 subcomplex

Genes assigned to this bin (2):
- LOC117842542 (uncharacterized LOC117842542)
- LOC117857917 (uncharacterized LOC117857917)
